Pathway: Phenylalanine, tyrosine and tryptophan biosynthesis - Bergeyella porcorum
KEGG pathway bpor00400
Organism: Bergeyella porcorum (Prokaryotes > Bacteria > Bacteroidota > Bergeyella)
Derived from the reference map by orthology, which does not show that the pathway is active here.
Class: Metabolism > Amino acid metabolism

## Tryptophan biosynthesis, chorismate => tryptophan (module M00023, complete in this genome)
1. Chorismate => Anthranilate. Chorismate + Ammonia <=> Anthranilate + Pyruvate + H2O (R00985, EC 4.1.3.27). Catalysed by anthranilate synthase component I: trpE (BPO_2357); anthranilate synthase component II: trpG (BPO_2359). Alternatively: Chorismate + L-Glutamine <=> Anthranilate + Pyruvate + L-Glutamate (R00986, EC 4.1.3.27). Catalysed by anthranilate synthase component I: trpE; anthranilate synthase component II: trpG.
2. Anthranilate <=> N-(5-Phospho-D-ribosyl)anthranilate. N-(5-Phospho-D-ribosyl)anthranilate + Diphosphate <=> Anthranilate + 5-Phospho-alpha-D-ribose 1-diphosphate (R01073, EC 2.4.2.18). Catalysed by anthranilate phosphoribosyltransferase: trpD (BPO_2360).
3. N-(5-Phospho-D-ribosyl)anthranilate <=> 1-(2-Carboxyphenylamino)-1-deoxy-D-ribulose 5-phosphate (R03509, EC 5.3.1.24). Catalysed by phosphoribosylanthranilate isomerase: trpF (BPO_2362).
4. 1-(2-Carboxyphenylamino)-1-deoxy-D-ribulose 5-phosphate <=> Indoleglycerol phosphate. 1-(2-Carboxyphenylamino)-1-deoxy-D-ribulose 5-phosphate <=> Indoleglycerol phosphate + CO2 + H2O (R03508, EC 4.1.1.48). Catalysed by indole-3-glycerol phosphate synthase: trpC (BPO_2361).
5. Indoleglycerol phosphate <=> L-Tryptophan. L-Serine + Indoleglycerol phosphate <=> L-Tryptophan + D-Glyceraldehyde 3-phosphate + H2O (R02722, EC 4.2.1.20). Catalysed by tryptophan synthase alpha chain: trpA (BPO_2364); tryptophan synthase beta chain: trpB (BPO_2363).

## Shikimate pathway, phosphoenolpyruvate + erythrose-4P => chorismate (module M00022, partly present)
1. Phosphoenolpyruvate + D-Erythrose 4-phosphate => 2-Dehydro-3-deoxy-D-arabino-heptonate 7-phosphate. Reaction R01826. No gene is listed for this step.
2. 2-Dehydro-3-deoxy-D-arabino-heptonate 7-phosphate => 3-Dehydroquinate. 2-Dehydro-3-deoxy-D-arabino-heptonate 7-phosphate <=> 3-Dehydroquinate + Orthophosphate (R03083, EC 4.2.3.4). Catalysed by 3-dehydroquinate synthase: aroB (BPO_0135).
3. 3-Dehydroquinate <=> 3-Dehydroshikimate. 3-Dehydroquinate <=> 3-Dehydroshikimate + H2O (R03084, EC 4.2.1.10). Catalysed by 3-dehydroquinate dehydratase II: BPO_1871.
4. 3-Dehydroshikimate <=> Shikimate. Reaction R02413. No gene is listed for this step.
5. Shikimate => Shikimate 3-phosphate. ATP + Shikimate <=> ADP + Shikimate 3-phosphate (R02412, EC 2.7.1.71). Catalysed by shikimate kinase: BPO_0836.
6. Shikimate 3-phosphate <=> 5-O-(1-Carboxyvinyl)-3-phosphoshikimate. Phosphoenolpyruvate + Shikimate 3-phosphate <=> Orthophosphate + 5-O-(1-Carboxyvinyl)-3-phosphoshikimate (R03460, EC 2.5.1.19). Catalysed by 3-phosphoshikimate 1-carboxyvinyltransferase: aroA (BPO_1918).
7. 5-O-(1-Carboxyvinyl)-3-phosphoshikimate => Chorismate. 5-O-(1-Carboxyvinyl)-3-phosphoshikimate <=> Chorismate + Orthophosphate (R01714, EC 4.2.3.5). Catalysed by chorismate synthase: aroC (BPO_0915).

## Phenylalanine biosynthesis, chorismate => phenylpyruvate => phenylalanine (module M00024, partly present)
1. Chorismate <=> Prephenate (R01715, EC 5.4.99.5). Catalysed by chorismate mutase: aroA (BPO_0345).
2. Prephenate => Phenylpyruvate. Prephenate <=> Phenylpyruvate + H2O + CO2 (R01373, EC 4.2.1.51). Catalysed by prephenate dehydratase: pheA2 (BPO_0625).
3. Phenylpyruvate <=> L-Phenylalanine. L-Phenylalanine + 2-Oxoglutarate <=> Phenylpyruvate + L-Glutamate (R00694, EC 2.6.1.1). Catalysed by aspartate aminotransferase: aspB (BPO_2028), aspB (BPO_0220), aspB (BPO_0399).

## Tyrosine biosynthesis, chorismate => HPP => tyrosine (module M00025, partly present)
1. Chorismate <=> Prephenate. Reaction R01715 (aroA), as in step 1 of module M00024.
2. Prephenate <=> 3-(4-Hydroxyphenyl)pyruvate. Prephenate + NAD+ <=> 3-(4-Hydroxyphenyl)pyruvate + CO2 + NADH + H+ (R01728, EC 1.3.1.12). Catalysed by prephenate dehydrogenase: tyrA2 (BPO_2301).
3. 3-(4-Hydroxyphenyl)pyruvate <=> L-Tyrosine. L-Tyrosine + 2-Oxoglutarate <=> 3-(4-Hydroxyphenyl)pyruvate + L-Glutamate (R00734, EC 2.6.1.1). Catalysed by aspartate aminotransferase: aspB.

## Further reactions
* L-Arogenate => L-Phenylalanine. L-Arogenate <=> L-Phenylalanine + H2O + CO2 (R00691, EC 4.2.1.51). Catalysed by prephenate dehydratase: pheA2.
* Indoleglycerol phosphate <=> Indole. Indoleglycerol phosphate <=> Indole + D-Glyceraldehyde 3-phosphate (R02340, EC 4.2.1.20). Catalysed by tryptophan synthase alpha chain: trpA; tryptophan synthase beta chain: trpB.
* Indole => L-Tryptophan. L-Serine + Indole <=> L-Tryptophan + H2O (R00674, EC 4.2.1.20). Catalysed by tryptophan synthase alpha chain: trpA; tryptophan synthase beta chain: trpB.

## Modules complete in this genome
* Tryptophan biosynthesis, chorismate => tryptophan (M00023)
